Pathway: Taurine and hypotaurine metabolism - Ochotona princeps (American pika)
KEGG pathway opi00430
Organism: Ochotona princeps (American pika) (Eukaryotes > Animals > Mammals > Lagomorpha)
The steps and any description are KEGG's general ones. This genome's genes are matched to them by orthology.
Class: Metabolism > Metabolism of other amino acids

Reactions:
L-Cysteine => 3-Sulfino-L-alanine. L-Cysteine + Oxygen <=> 3-Sulfino-L-alanine (R00893, EC 1.13.11.20). Catalysed by cysteine dioxygenase: CDO1 (101528796).
L-Cysteate => Taurine. L-Cysteate <=> Taurine + CO2 (R01682, EC 4.1.1.15, 4.1.1.29). Catalysed by glutamate decarboxylase: GAD2 (101516669), GAD1 (101533455); sulfinoalanine decarboxylase / aspartate 1-decarboxylase: GADL1 (101519441), CSAD (101535922).
Taurine => 5-L-Glutamyl-taurine. (5-L-Glutamyl)-peptide + Taurine <=> Peptide + 5-L-Glutamyl-taurine (R01687, EC 2.3.2.2). Catalysed by gamma-glutamyltranspeptidase / glutathione hydrolase: GGT7 (101527466), GGT6 (101536362); gamma-glutamyltranspeptidase / glutathione hydrolase / leukotriene-C4 hydrolase: GGT5 (101532226).
Taurine => Taurocholate. Choloyl-CoA + Taurine <=> CoA + Taurocholate (R03720, EC 2.3.1.65). Catalysed by bile acid-CoA:amino acid N-acyltransferase: BAAT (101519913).
3-Sulfino-L-alanine => Hypotaurine. 3-Sulfino-L-alanine <=> Hypotaurine + CO2 (R02466, EC 4.1.1.15, 4.1.1.29). Catalysed by glutamate decarboxylase: GAD2, GAD1; sulfinoalanine decarboxylase / aspartate 1-decarboxylase: GADL1, CSAD.
Hypotaurine => Taurine. Hypotaurine + NADPH + H+ + Oxygen <=> Taurine + NADP+ + H2O (R12959, EC 1.8.1.-). Catalysed by dimethylaniline monooxygenase (N-oxide forming) / hypotaurine monooxygenase: FMO5 (101520083), FMO2 (101524061), FMO4 (101524289), FMO3 (101525721), FMO1 (101525962), 101526666, 101526903.
Cysteamine => Hypotaurine. Cysteamine + Oxygen <=> Hypotaurine (R02467, EC 1.13.11.19). Catalysed by cysteamine dioxygenase: ADO (101531651).
